A KEGG organism pathway
Organism: Mesorhizobium japonicum MAFF 303099 (Prokaryotes > Bacteria > Alphaproteobacteria > Mesorhizobium)
Projected from a reference pathway through KEGG orthologs, so not all of it need apply to this organism.

Reaction sequence 1
Step 1: 3-Phospho-D-glycerate => 3-Phosphonooxypyruvate. 3-Phospho-D-glycerate + NAD+ <=> 3-Phosphonooxypyruvate + NADH + H+ (R01513, EC 1.1.1.95). Catalysed by D-3-phosphoglycerate dehydrogenase / 2-oxoglutarate reductase: mll1021, mll3875, mlr3367, mlr4729, mlr7269.
Step 2: 3-Phosphonooxypyruvate => O-Phospho-L-serine. O-Phospho-L-serine + 2-Oxoglutarate <=> 3-Phosphonooxypyruvate + L-Glutamate (R04173, EC 2.6.1.52). Catalysed by phosphoserine aminotransferase: mll3876.
Step 3: O-Phospho-L-serine => L-Serine. O-Phospho-L-serine + H2O <=> L-Serine + Orthophosphate (R00582, EC 3.1.3.3). Catalysed by phosphoserine phosphatase: mlr1449.

Reaction sequence 2 (genes listed for only part of it)
Step 1: Glycine => L-Serine. 5,10-Methylenetetrahydrofolate + Glycine + H2O <=> Tetrahydrofolate + L-Serine (R00945, EC 2.1.2.1). Catalysed by glycine hydroxymethyltransferase: mlr6114, mlr8400.
Step 2: L-Serine => Hydroxypyruvate. L-Serine + Glyoxylate <=> Hydroxypyruvate + Glycine (R00588, EC 2.6.1.45). Catalysed by alanine-glyoxylate transaminase / serine-glyoxylate transaminase / serine-pyruvate transaminase: mlr1322.
Step 3: Hydroxypyruvate => D-Glycerate. Reaction R01388. No gene is listed for this step.
Step 4: D-Glycerate => 2-Phospho-D-glycerate. D-Glycerate + ATP <=> 2-Phospho-D-glycerate + ADP (R08572, EC 2.7.1.165). Catalysed by glycerate 2-kinase: mlr5146.
Step 5: 2-Phospho-D-glycerate <=> Phosphoenolpyruvate. 2-Phospho-D-glycerate <=> Phosphoenolpyruvate + H2O (R00658, EC 4.2.1.11). Catalysed by enolase 1/2/3: mlr0378.
Step 6: Phosphoenolpyruvate => Oxaloacetate. Reaction R00345. No gene is listed for this step.
Step 7: Oxaloacetate => (S)-Malate. (S)-Malate + NAD+ <=> Oxaloacetate + NADH + H+ (R00342, EC 1.1.1.37). Catalysed by malate dehydrogenase: mll4308.
Step 8: (S)-Malate => L-Malyl-CoA. ATP + (S)-Malate + CoA <=> ADP + Orthophosphate + L-Malyl-CoA (R01256, EC 6.2.1.9). Catalysed by malate-CoA ligase subunit alpha: mlr1326; malate-CoA ligase subunit beta: mlr1324.
Step 9: L-Malyl-CoA => Glyoxylate. L-Malyl-CoA <=> Acetyl-CoA + Glyoxylate (R00473, EC 4.1.3.24). Catalysed by malyl-CoA/(S)-citramalyl-CoA lyase: mlr1323.
Step 10: Glyoxylate => Glycine. Reaction R00588 (mlr1322), as in step 2 of reaction sequence 2.

Reaction sequence 3 (genes listed for only part of it)
Step 1: D-Ribulose 5-phosphate + Formaldehyde => D-arabino-Hex-3-ulose 6-phosphate. Reaction R05338. No gene is listed for this step.
Step 2: D-arabino-Hex-3-ulose 6-phosphate <=> D-Fructose 6-phosphate (R05339, EC 5.3.1.27). Catalysed by 6-phospho-3-hexuloisomerase: mlr8483.
Step 3: D-Fructose 6-phosphate => D-Fructose 1,6-bisphosphate. ATP + D-Fructose 6-phosphate <=> ADP + D-Fructose 1,6-bisphosphate (R00756, EC 2.7.1.11). Catalysed by ATP-dependent phosphofructokinase / diphosphate-dependent phosphofructokinase: mll5025.
Step 4: D-Fructose 1,6-bisphosphate <=> D-Glyceraldehyde 3-phosphate. D-Fructose 1,6-bisphosphate <=> Glycerone phosphate + D-Glyceraldehyde 3-phosphate (R01068, EC 4.1.2.13). Catalysed by fructose-bisphosphate aldolase, class I: mlr3754; fructose-bisphosphate aldolase, class II: mll7273; fructose-bisphosphate aldolase, class I: mlr7221.

Further reactions
Acetate <=> Acetyl phosphate. ATP + Acetate <=> ADP + Acetyl phosphate (R00315, EC 2.7.2.1). Catalysed by acetate kinase: mlr6576.
Acetate <=> Acetyl-CoA. ATP + Acetate + CoA <=> AMP + Diphosphate + Acetyl-CoA (R00235, EC 6.2.1.1). Catalysed by acetyl-CoA synthetase: mll6017, mlr2005, mlr4089.
(2R)-3-Sulfolactate => 3-Sulfopyruvate. (2R)-3-Sulfolactate + NAD+ <=> 3-Sulfopyruvate + NADH + H+ (R07136, EC 1.1.1.37). Catalysed by malate dehydrogenase: mll4308.
Trimethylamine => 2-(Methylthio)ethanesulfonate. Trimethylamine + Coenzyme M <=> 2-(Methylthio)ethanesulfonate + Dimethylamine (R09124, EC 2.1.1.250). Catalysed by trimethylamine---corrinoid protein Co-methyltransferase: mll1230, trimethylamine methyltransferase (mll1516), trimethylamine methyltransferase (mll1654), trimethylamine methyltransferase (mll5409), mlr1212, mlr8280.
D-Fructose 1,6-bisphosphate => D-Fructose 6-phosphate. D-Fructose 1,6-bisphosphate + H2O <=> D-Fructose 6-phosphate + Orthophosphate (R00762, EC 3.1.3.11). Catalysed by fructose-1,6-bisphosphatase II / sedoheptulose-1,7-bisphosphatase: mll0929.
L-Serine => 5,10-Methylenetetrahydromethanopterin. L-Serine + 5,6,7,8-Tetrahydromethanopterin <=> 5,10-Methylenetetrahydromethanopterin + Glycine + H2O (R09099, EC 2.1.2.1). Catalysed by glycine hydroxymethyltransferase: mlr6114, mlr8400.
2-Phospho-D-glycerate <=> 3-Phospho-D-glycerate (R01518, EC 5.4.2.11). Catalysed by 2,3-bisphosphoglycerate-dependent phosphoglycerate mutase: mlr4643.
Formate => CO2. Formate + NAD+ <=> H+ + CO2 + NADH (R00519, EC 1.17.1.9). Catalysed by formate dehydrogenase major subunit: mll5396; formate dehydrogenase iron-sulfur subunit: mll5397; formate dehydrogenase subunit delta: mll5393; formate dehydrogenase subunit gamma: mll5398.
Formaldehyde <=> S-(Hydroxymethyl)glutathione. Glutathione + Formaldehyde <=> S-(Hydroxymethyl)glutathione (R06982, EC 4.4.1.22). Catalysed by S-(hydroxymethyl)glutathione synthase: mlr0874.
S-(Hydroxymethyl)glutathione => S-Formylglutathione. S-(Hydroxymethyl)glutathione + NAD+ <=> S-Formylglutathione + NADH + H+ (R06983, EC 1.1.1.284). Catalysed by S-(hydroxymethyl)glutathione dehydrogenase / alcohol dehydrogenase: mlr0872.
S-Formylglutathione => Formate. S-Formylglutathione + H2O <=> Formate + Glutathione (R00527, EC 3.1.2.12). Catalysed by S-formylglutathione hydrolase: mlr7099.
Methylamine => N-Methyl-L-glutamate. Methylamine + L-Glutamate <=> Ammonia + N-Methyl-L-glutamate (R01586, EC 2.1.1.21). Catalysed by methylamine---glutamate N-methyltransferase subunit A: mll7311; methylamine---glutamate N-methyltransferase subunit B: mll7310; methylamine---glutamate N-methyltransferase subunit C: mll7308.
N-Methyl-L-glutamate => Formaldehyde. N-Methyl-L-glutamate + Acceptor + H2O <=> L-Glutamate + Formaldehyde + Reduced acceptor (R00609, EC 1.5.99.5). Catalysed by methylglutamate dehydrogenase subunit A: mll6240, mll7306, mlr1273; methylglutamate dehydrogenase subunit B: msl6239, msl7305, msr1274; methylglutamate dehydrogenase subunit C: mll6238, mll7304, mlr1275; methylglutamate dehydrogenase subunit D: mll6237, mll7303, mlr1276.
Trimethylamine => Trimethylamine N-oxide. Trimethylamine + NADPH + H+ + Oxygen <=> Trimethylamine N-oxide + NADP+ + H2O (R05623, EC 1.14.13.148). Catalysed by trimethylamine monooxygenase: mlr7328.

This pathway is Methane metabolism - Mesorhizobium japonicum MAFF 303099.
KEGG pathway mlo00680
Class: Metabolism > Energy metabolism

Modules complete in this genome
Serine biosynthesis, glycerate-3P => serine (M00020)
